EMBL GEMs Mycobacterium parmense DSM 44553: Lipids
Organism: Mycobacterium parmense DSM 44553
6 reactions and 6 genes.
The model file names no subsystems; reactions are grouped by the subsystem or pathway that their identifiers have in BiGG, VMH, KEGG or MetaCyc, so a group may be only a fragment of its pathway.

reaction | equation | compartment | EC | gene rule | PMID
Acetyl CoA C acyltransferase  decanoyl CoA | Acetyl-CoA + Decanoyl CoA ⇌ 3-Oxododecanoyl-CoA + CoA | cytosol | 2.3.1.16 | WP_085269416.1 | -
Acetyl CoA C acyltransferase  dodecanoyl CoA | Acetyl-CoA + Dodecanoyl CoA n C120CoA ⇌ 3-Oxotetradecanoyl-CoA + CoA | cytosol | - | WP_085269416.1 | -
Acyl CoA dehydrogenase  2 methylbutnoyl CoA | O2 + 2 2-Methylbutanoyl-CoA → 2 H2O + 2 Trans-2-Methylbut-2-enoyl-CoA | cytosol | 1.3.99.2 | WP_085268848.1 or WP_085269101.1 | -
Acyl CoA dehydrogenase  decanoyl CoA | NAD+ + Decanoyl CoA ⇌ Trans-Dec-2-enoyl-CoA + H+ + NADH | cytosol | 1.1.1, 1.3.99.3 | WP_085270685.1 | -
Acyl CoA dehydrogenase  dodecanoyl CoA | NAD+ + Dodecanoyl CoA n C120CoA ⇌ H+ + NADH + Trans Dodec 2 enoyl CoA | cytosol | - | WP_085270685.1 | -
B-ketoacyl synthetase (n-C14:0) | Acetyl-CoA + 17 H+ + 6 Malonyl-CoA + 12 NADPH → 6 CO2 + 7 CoA + 5 H2O + 12 NADP+ + Tetradecanoate (n-C14:0) | cytosol | 2.3.1.41 | WP_085269805.1 and WP_085271624.1 | -